RNA biosynthesis > transcriptional regulation > Homeobox  transcription factor superfamily > transcription factor (HD-ZIP III)
Solanum tuberosum, MapMan bin assignment (PLAZA 5.0)

Identifier: 15.5.3.2
Parent bin: RNA biosynthesis > transcriptional regulation > Homeobox  transcription factor superfamily

Genes assigned to this bin (7):
- LOC102579068 (homeobox-leucine zipper protein ATHB-14-like)
- LOC102580476 (homeobox-leucine zipper protein ATHB-15)
- LOC102588628 (homeobox-leucine zipper protein REVOLUTA)
- LOC102589714 (homeobox-leucine zipper protein ATHB-15)
- LOC102595935 (homeobox-leucine zipper protein ATHB-15-like)
- LOC102601513 (homeobox-leucine zipper protein ATHB-14)
- PGSC0003DMG401029143
